Pentose and glucuronate interconversions - Gardnerella vaginalis HMP9231
KEGG pathway gvh00040
Organism: Gardnerella vaginalis HMP9231 (Prokaryotes > Bacteria > Actinomycetota > Gardnerella)
Derived from the reference map by orthology, which does not show that the pathway is active here.
Class: Metabolism > Carbohydrate metabolism

## Reactions
  D-Xylulose <=> D-Xylulose 5-phosphate. ATP + D-Xylulose <=> ADP + D-Xylulose 5-phosphate (R01639, EC 2.7.1.17). Catalysed by xylulokinase: xylB (HMPREF9231_0278).
  D-Glucose 1-phosphate => UDP-glucose. UTP + D-Glucose 1-phosphate <=> Diphosphate + UDP-glucose (R00289, EC 2.7.7.9). Catalysed by UTP--glucose-1-phosphate uridylyltransferase: HMPREF9231_0746.
  2-Dehydro-3-deoxy-D-xylonate <=> Pyruvate. 2-Dehydro-3-deoxy-D-xylonate <=> Pyruvate + Glycolaldehyde (R01782, EC 4.1.2.28). Catalysed by 2-dehydro-3-deoxy-D-pentonate aldolase: HMPREF9231_0874.
  D-Ribulose 5-phosphate <=> D-Xylulose 5-phosphate (R01529, EC 5.1.3.1). Catalysed by ribulose-phosphate 3-epimerase: rpe (HMPREF9231_0758).
  L-Arabinose <=> L-Ribulose (R01761, EC 5.3.1.4). Catalysed by L-arabinose isomerase: araA (HMPREF9231_1181).
  L-Ribulose 5-phosphate <=> D-Xylulose 5-phosphate (R05850, EC 5.1.3.4). Catalysed by L-ribulose-5-phosphate 4-epimerase: HMPREF9231_1182.
